Riboflavin biosynthesis in Chlamydomonas incerta

Class: Cofactor biosynthesis. Proteins placed by automatic annotation (unreviewed entries).

Sub-pathway: riboflavin from 2-hydroxy-3-oxobutyl phosphate and 5-amino-6-(D-ribitylamino)uracil
Step 1 of 2: 6,7-dimethyl-8-ribityllumazine synthase (EC 2.5.1.78). Genes: HXX76_007247 (A0A835W2T8)
  (2S)-2-hydroxy-3-oxobutyl phosphate + 5-amino-6-(D-ribitylamino)uracil = 6,7-dimethyl-8-(1-D-ribityl)lumazine + phosphate + 2 H2O + H(+) [RHEA:26152]

Not placed at a step:
Other members. Genes: HXX76_013388 (A0A835SIW2), HXX76_010040 (A0A835SSC4), HXX76_009296 (A0A835W0N4)
